Organism: Duganella alba. Proteins placed by automatic annotation (unreviewed entries).

Member: cytochrome-c oxidase (EC 7.1.1.9). Genes: ctaD (GJ697_18380, A0A6L5QJX0), ccoN (GJ697_27815, A0A6L5QPB5)
  4 Fe(II)-[cytochrome c] + O2 + 8 H(+)(in) = 4 Fe(III)-[cytochrome c] + 2 H2O + 4 H(+)(out) [RHEA:11436]
Other members. Genes: ccoP (GJ697_27830, A0A6L5QP76)

Pathway: oxidative phosphorylation (energy metabolism) in Duganella alba.
